Organism: Desulfamplus magnetovallimortis. Proteins placed by automatic annotation (unreviewed entries).

Sub-pathway: betaine aldehyde from choline (cytochrome c reductase route)
Step 1 of 1: choline dehydrogenase (EC 1.1.99.1). Genes: betA (MTBBW1_720013, A0A1W1HJ18)
  choline + A = betaine aldehyde + AH2 [RHEA:17433]

Pathway: betaine biosynthesis via choline pathway (amine and polyamine biosynthesis) in Desulfamplus magnetovallimortis.
